Isopentenyl diphosphate biosynthesis via DXP pathway in Lederbergia lenta

Class: Isoprenoid biosynthesis. Proteins placed by automatic annotation (unreviewed entries).

Sub-pathway: isopentenyl diphosphate from 1-deoxy-D-xylulose 5-phosphate
Step 1 of 6: 1-deoxy-D-xylulose-5-phosphate reductoisomerase (EC 1.1.1.267). Genes: dxr (NCTC4824_02634, A0A2X4WBX5)
  2-C-methyl-D-erythritol 4-phosphate + NADP(+) = 1-deoxy-D-xylulose 5-phosphate + NADPH + H(+) [RHEA:13717]
Step 2 of 6: 2-C-methyl-D-erythritol 4-phosphate cytidylyltransferase (EC 2.7.7.60). Genes: ispD_1 (NCTC4824_00113, A0A2X4VG38)
  2-C-methyl-D-erythritol 4-phosphate + CTP + H(+) = 4-CDP-2-C-methyl-D-erythritol + diphosphate [RHEA:13429]
Step 3 of 6: 4-(cytidine 5'-diphospho)-2-C-methyl-D-erythritol kinase (EC 2.7.1.148). Genes: ispE (NCTC4824_00056, A0A2X4VFT1)
  4-CDP-2-C-methyl-D-erythritol + ATP = 4-CDP-2-C-methyl-D-erythritol 2-phosphate + ADP + H(+) [RHEA:18437]
Step 4 of 6: 2-C-methyl-D-erythritol 2,4-cyclodiphosphate synthase (EC 4.6.1.12). Genes: ispF (NCTC4824_00114, A0A2X4VFW6)
  4-CDP-2-C-methyl-D-erythritol 2-phosphate = 2-C-methyl-D-erythritol 2,4-cyclic diphosphate + CMP [RHEA:23864]
Step 5 of 6: (E)-4-hydroxy-3-methylbut-2-enyl-diphosphate synthase (flavodoxin) (EC 1.17.7.3). Genes: ispG (NCTC4824_01688, A0A2X4W7S4)
  (2E)-4-hydroxy-3-methylbut-2-enyl diphosphate + oxidized [flavodoxin] + H2O + 2 H(+) = 2-C-methyl-D-erythritol 2,4-cyclic diphosphate + reduced [flavodoxin] [RHEA:43604]
Step 6 of 6: 4-hydroxy-3-methylbut-2-enyl diphosphate reductase (EC 1.17.7.4). Genes: ispH (NCTC4824_01679, A0A2X4WE97)
  isopentenyl diphosphate + 2 oxidized [2Fe-2S]-[ferredoxin] + H2O = (2E)-4-hydroxy-3-methylbut-2-enyl diphosphate + 2 reduced [2Fe-2S]-[ferredoxin] + 2 H(+) [RHEA:24488]
  dimethylallyl diphosphate + 2 oxidized [2Fe-2S]-[ferredoxin] + H2O = (2E)-4-hydroxy-3-methylbut-2-enyl diphosphate + 2 reduced [2Fe-2S]-[ferredoxin] + 2 H(+) [RHEA:24825]
